Organism: Oceaniradius stylonematis. Proteins placed by automatic annotation (unreviewed entries).

Sub-pathway: dUMP from dCTP (dUTP route)
Step 2 of 2: dUTP diphosphatase (EC 3.6.1.23). Genes: dut (DEM25_005145, A0A3A8ADA5)
  dUTP + H2O = dUMP + diphosphate + H(+) [RHEA:10248]

Pathway: dUMP biosynthesis (pyrimidine metabolism) in Oceaniradius stylonematis.
